Organism: Pseudomonas kielensis. Proteins placed by automatic annotation (unreviewed entries).

Sub-pathway: L-kynurenine from L-tryptophan
Step 1 of 2: tryptophan 2,3-dioxygenase (EC 1.13.11.11). Genes: kynA (H7995_11930, A0A7X1KXL2)
  L-tryptophan + O2 = N-formyl-L-kynurenine [RHEA:24536]
Step 2 of 2: arylformamidase (EC 3.5.1.9). Genes: kynB (H7995_11935, A0A7X1KY63)
  N-formyl-L-kynurenine + H2O = L-kynurenine + formate + H(+) [RHEA:13009]

Pathway: L-tryptophan degradation via kynurenine pathway (amino-acid degradation) in Pseudomonas kielensis.
